S-adenosylmethioninamine biosynthesis in Stenotrophomonas ginsengisoli

Class: Amine and polyamine biosynthesis. Proteins placed by automatic annotation (unreviewed entries).

Sub-pathway: S-adenosylmethioninamine from S-adenosyl-L-methionine
Step 1 of 1: adenosylmethionine decarboxylase (EC 4.1.1.50). Genes: speD (ABB30_09795, A0A0R0D516)
  S-adenosyl-L-methionine + H(+) = S-adenosyl 3-(methylsulfanyl)propylamine + CO2 [RHEA:15981]
